EMBL GEMs Brevibacterium linens BS258: Galactose metabolism
Organism: Brevibacterium linens BS258
3 reactions and 1 gene.
The model file names no subsystems; reactions are grouped by the subsystem or pathway that their identifiers have in BiGG, VMH, KEGG or MetaCyc, so a group may be only a fragment of its pathway.

reaction | equation | compartment | EC | gene rule | PMID
GALT: Galactose 1 phosphate uridylyltransferase | Alpha-D-Galactose 1-phosphate + H+ + UTP <=> Diphosphate + UDPgalactose | cytosol | 2.7.7.64 | WP_062862884.1 | -
GLCAASE3: Beta-glucuronidase (tryptophanyl) | H2O + Tryptophanyl-beta-D-glucuronide => D-Glucuronate + H+ + L-Tryptophan | cytosol | - | - | -
GLCURT: Glucuronosyltransferase (tryptophanyl) | L-Tryptophan + UDP-D-glucuronate <=> UDP + Tryptophanyl-beta-D-glucuronide | cytosol | - | - | -